# RNA processing > RNA surveillance > exosome complex > associated co-factor activities > regulatory cofactor (RST1)

Organism: Tarenaya hassleriana
Source: MapMan bin assignment (PLAZA 5.0)

Genes assigned to this bin (1):
- THA.LOC104825324

Identifier: 16.4.1.2.7
Parent bin: RNA processing > RNA surveillance > exosome complex > associated co-factor activities
